Organism: Trifolium pratense
Source: MapMan bin assignment (PLAZA 5.0)

Genes assigned to this bin (6):
TPR.G13893, TPR.G191, TPR.G22107, TPR.G3794, TPR.G9934, TPR.G9939

MapMan bin: Cell cycle organisation > DNA replication > elongation > DNA polymerase alpha complex > primase component POLA4
Identifier: 13.2.3.1.4
Parent bin: Cell cycle organisation > DNA replication > elongation > DNA polymerase alpha complex
